Folate biosynthesis - Pyrococcus kukulkanii
KEGG pathway pyc00790
Organism: Pyrococcus kukulkanii (Prokaryotes > Archaea > Methanobacteriota > Pyrococcus)
Derived from the reference map by orthology, which does not show that the pathway is active here.
Only part of this genome's gene assignments is listed here.
Class: Metabolism > Metabolism of cofactors and vitamins

[Molybdenum cofactor biosynthesis, GTP => molybdenum cofactor (module M00880, partly present)]
Step 1: GTP => (8S)-3',8-Cyclo-7,8-dihydroguanosine 5'-triphosphate. GTP + S-Adenosyl-L-methionine + Reduced acceptor <=> (8S)-3',8-Cyclo-7,8-dihydroguanosine 5'-triphosphate + 5'-Deoxyadenosine + L-Methionine + Acceptor (R09394, EC 4.1.99.22). Catalysed by GTP 3',8-cyclase: TQ32_00240.
Step 2: (8S)-3',8-Cyclo-7,8-dihydroguanosine 5'-triphosphate => Precursor Z. (8S)-3',8-Cyclo-7,8-dihydroguanosine 5'-triphosphate + H2O <=> Precursor Z + Diphosphate (R11372, EC 4.6.1.17). Catalysed by cyclic pyranopterin monophosphate synthase: TQ32_07685.
Step 3: Precursor Z => Molybdopterin. Precursor Z + 2 Thiocarboxy-[sulfur-carrier protein] <=> Molybdopterin + 2 Sulfur-carrier protein (R09395, EC 2.8.1.12). Catalysed by molybdopterin synthase catalytic subunit: TQ32_00330.
Step 4: Molybdopterin => Adenylated molybdopterin. Reaction R09726.
Step 5: Adenylated molybdopterin => Molybdoenzyme molybdenum cofactor. Reaction R09735.

[Further reactions]
7,8-Dihydroneopterin 3'-triphosphate => 6-Carboxy-5,6,7,8-tetrahydropterin. 7,8-Dihydroneopterin 3'-triphosphate + H2O <=> 6-Carboxy-5,6,7,8-tetrahydropterin + Acetaldehyde + Triphosphate (R09959, EC 4.1.2.50). Catalysed by 6-pyruvoyltetrahydropterin/6-carboxytetrahydropterin synthase: TQ32_01245.
7,8-Dihydroneopterin 3'-triphosphate => 6-Pyruvoyltetrahydropterin. 7,8-Dihydroneopterin 3'-triphosphate <=> 6-Pyruvoyltetrahydropterin + Triphosphate (R04286, EC 4.2.3.12). Catalysed by 6-pyruvoyltetrahydropterin/6-carboxytetrahydropterin synthase: TQ32_01245.
Dihydroneopterin phosphate => 6-(Hydroxymethyl)-7,8-dihydropterin. Dihydroneopterin phosphate <=> 6-(Hydroxymethyl)-7,8-dihydropterin + Glycolaldehyde phosphate (R11718, EC 4.1.2.59). Catalysed by dihydroneopterin phosphate aldolase: TQ32_04640.
